Glycerophospholipid metabolism - Kaistella antarctica
KEGG pathway cant00564
Organism: Kaistella antarctica (Prokaryotes > Bacteria > Bacteroidota > Kaistella)
Genes are placed on KEGG's reference pathway by orthology. The organism may not use every step.
Only part of this genome's gene assignments is listed here.
Class: Metabolism > Lipid metabolism

[Phosphatidylethanolamine (PE) biosynthesis, PA => PS => PE (module M00093, complete in this genome)]
Step 1: Phosphatidate => CDP-diacylglycerol. CTP + Phosphatidate <=> Diphosphate + CDP-diacylglycerol (R01799, EC 2.7.7.41). Catalysed by phosphatidate cytidylyltransferase: cdsA (NCTC13489_01997).
Step 2: CDP-diacylglycerol => Phosphatidylserine. Reaction R01800.
Step 3: Phosphatidylserine => Phosphatidylethanolamine. Phosphatidylserine <=> Phosphatidylethanolamine + CO2 (R02055, EC 4.1.1.65). Catalysed by phosphatidylserine decarboxylase: psd (NCTC13489_02520).

[Further reactions]
* sn-Glycero-3-phosphocholine => sn-Glycerol 3-phosphate + Choline. sn-Glycero-3-phosphocholine + H2O <=> Choline + sn-Glycerol 3-phosphate (R01030, EC 3.1.4.46). Catalysed by glycerophosphoryl diester phosphodiesterase: ugpQ (NCTC13489_01065).
* sn-Glycerol 3-phosphate <=> Glycerone phosphate. sn-Glycerol 3-phosphate + NAD+ <=> Glycerone phosphate + NADH + H+ (R00842, EC 1.1.1.94). Catalysed by glycerol-3-phosphate dehydrogenase (NAD(P)+): gpsA (NCTC13489_01049).
* sn-Glycerol 3-phosphate <=> Glycerone phosphate. sn-Glycerol 3-phosphate + NADP+ <=> Glycerone phosphate + NADPH + H+ (R00844, EC 1.1.1.94). Catalysed by glycerol-3-phosphate dehydrogenase (NAD(P)+): gpsA.
* sn-Glycerol 3-phosphate => CDP-glycerol. CTP + sn-Glycerol 3-phosphate <=> Diphosphate + CDP-glycerol (R00856, EC 2.7.7.39). Catalysed by glycerol-3-phosphate cytidylyltransferase: tagD (NCTC13489_00386).
* sn-Glycero-3-phosphoethanolamine => Ethanolamine + sn-Glycerol 3-phosphate. sn-Glycero-3-phosphoethanolamine + H2O <=> Ethanolamine + sn-Glycerol 3-phosphate (R01470, EC 3.1.4.46). Catalysed by glycerophosphoryl diester phosphodiesterase: ugpQ.
* Phosphatidylglycerol => Cardiolipin. 2 Phosphatidylglycerol <=> Cardiolipin + Glycerol (R07390, EC 2.7.8.-). Catalysed by cardiolipin synthase A/B: cls (NCTC13489_02193).

[Modules complete in this genome]
* Phosphatidylethanolamine (PE) biosynthesis, PA => PS => PE (M00093)
